Solute transport > carrier-mediated transport > CDF superfamily > CDF family > manganese cation transporter (Mn-CDF)
Setaria italica, MapMan bin assignment (PLAZA 5.0)

Identifier: 24.2.9.2.2
Parent bin: Solute transport > carrier-mediated transport > CDF superfamily > CDF family

Genes assigned to this bin (5):
Seita.1G337100 Seita.3G215300 Seita.5G088300 Seita.5G374300 Seita.9G478600
